# Protein homeostasis > ubiquitin-proteasome system > ubiquitin-fold protein deconjugation > ubiquitin deconjugation

Organism: Quercus lobata
Source: MapMan bin assignment (PLAZA 5.0)

Protein homeostasis > ubiquitin-proteasome system > ubiquitin-fold protein deconjugation > ubiquitin deconjugation > UBP deubiquitinase activities (22):
- LOC115959223 (ubiquitin carboxyl-terminal hydrolase 16-like)
- LOC115974780 (ubiquitin carboxyl-terminal hydrolase 18-like)
- LOC115975169 (ubiquitin carboxyl-terminal hydrolase 9-like)
- LOC115982069 (ubiquitin carboxyl-terminal hydrolase 12-like)
- LOC115994772 (ubiquitin carboxyl-terminal hydrolase 2)
- LOC115994791 (ubiquitin carboxyl-terminal hydrolase 3)
- QL01p019200
- QL02p090317
- QL04p049443
- QL05p015273
- QL05p015866
- QL06p047423
- QL07p027131
- QL93p1865_0015
- UBP13 (ubiquitin-specific protease 13)
- UBP15 (ubiquitin-specific protease 15)
- UBP22 (ubiquitin-specific protease 22)
- UBP23 (ubiquitin-specific protease 23)
- UBP24 (ubiquitin-specific protease 24)
- UBP26 (ubiquitin-specific protease 26)
- UBP27 (ubiquitin-specific protease 27)
- UBP5 (ubiquitin-specific protease 5)

Protein homeostasis > ubiquitin-proteasome system > ubiquitin-fold protein deconjugation > ubiquitin deconjugation > OTU deubiquitinase activities (17):
QL04p041010, QL03p054331, QL07p043934, LOC115965379, QL07p022587, QL05p018068, LOC115972132, QL03p049374, QL08p064157, QL04p061204, QL06p040688, QL06p020371, LOC115957271, QL02p068168, LOC115982914, QL08p010320, OTLD1

Protein homeostasis > ubiquitin-proteasome system > ubiquitin-fold protein deconjugation > ubiquitin deconjugation > UCH deubiquitinase activities (5):
LOC115969048, LOC115992134, QL01p053899, LOC115970094, UCH3

Identifier: 19.2.3.1
Parent bin: Protein homeostasis > ubiquitin-proteasome system > ubiquitin-fold protein deconjugation
Child terms with annotated genes: Protein homeostasis > ubiquitin-proteasome system > ubiquitin-fold protein deconjugation > ubiquitin deconjugation > UBP deubiquitinase activities (22); Protein homeostasis > ubiquitin-proteasome system > ubiquitin-fold protein deconjugation > ubiquitin deconjugation > OTU deubiquitinase activities (17); Protein homeostasis > ubiquitin-proteasome system > ubiquitin-fold protein deconjugation > ubiquitin deconjugation > UCH deubiquitinase activities (5)
